Organism: Arthrobacter pigmenti. Proteins placed by automatic annotation (unreviewed entries).

Sub-pathway: biotin from 7,8-diaminononanoate
Step 2 of 2: biotin synthase (EC 2.8.1.6). Genes: bioB (BJ994_002645, A0A846RR70)
  (4R,5S)-dethiobiotin + (sulfur carrier)-SH + 2 reduced [2Fe-2S]-[ferredoxin] + 2 S-adenosyl-L-methionine = (sulfur carrier)-H + biotin + 2 5'-deoxyadenosine + 2 L-methionine + 2 oxidized [2Fe-2S]-[ferredoxin] [RHEA:22060]

Pathway: biotin biosynthesis (cofactor biosynthesis) in Arthrobacter pigmenti.
